Pathway: Riboflavin metabolism - Cutibacterium acnes TypeIA2 P.acn31
KEGG pathway pax00740
Organism: Cutibacterium acnes TypeIA2 P.acn31 (Prokaryotes > Bacteria > Actinomycetota > Cutibacterium)
Derived from the reference map by orthology, which does not show that the pathway is active here.
Class: Metabolism > Metabolism of cofactors and vitamins

Riboflavin biosynthesis, plants and bacteria, GTP => riboflavin/FMN/FAD (module M00125, partly present):
(1) GTP => 2,5-Diamino-6-(5-phospho-D-ribosylamino)pyrimidin-4(3H)-one. GTP + 4 H2O <=> Formate + 2,5-Diamino-6-(5-phospho-D-ribosylamino)pyrimidin-4(3H)-one + 2 Orthophosphate (R00425, EC 3.5.4.25). Catalysed by 3,4-dihydroxy 2-butanone 4-phosphate synthase / GTP cyclohydrolase II: TIA2EST36_08580.
(2) 2,5-Diamino-6-(5-phospho-D-ribosylamino)pyrimidin-4(3H)-one => 5-Amino-6-(5'-phosphoribosylamino)uracil. 2,5-Diamino-6-(5-phospho-D-ribosylamino)pyrimidin-4(3H)-one + H2O <=> 5-Amino-6-(5'-phosphoribosylamino)uracil + Ammonia (R03459, EC 3.5.4.26). Catalysed by diaminohydroxyphosphoribosylaminopyrimidine deaminase / 5-amino-6-(5-phosphoribosylamino)uracil reductase: TIA2EST36_08590.
(3) 5-Amino-6-(5'-phosphoribosylamino)uracil => 5-Amino-6-(5'-phospho-D-ribitylamino)uracil. 5-Amino-6-(5'-phospho-D-ribitylamino)uracil + NADP+ <=> 5-Amino-6-(5'-phosphoribosylamino)uracil + NADPH + H+ (R03458, EC 1.1.1.193). Catalysed by diaminohydroxyphosphoribosylaminopyrimidine deaminase / 5-amino-6-(5-phosphoribosylamino)uracil reductase: TIA2EST36_08590.
(4) 5-Amino-6-(5'-phospho-D-ribitylamino)uracil => 5-Amino-6-(1-D-ribitylamino)uracil. Reaction R07280. No gene is listed for this step.
(5) New starting compound: D-Ribulose 5-phosphate => L-3,4-Dihydroxybutan-2-one 4-phosphate. D-Ribulose 5-phosphate <=> L-3,4-Dihydroxybutan-2-one 4-phosphate + Formate (R07281, EC 4.1.99.12). Catalysed by 3,4-dihydroxy 2-butanone 4-phosphate synthase / GTP cyclohydrolase II: TIA2EST36_08580.
(6) 5-Amino-6-(1-D-ribitylamino)uracil + L-3,4-Dihydroxybutan-2-one 4-phosphate => 6,7-Dimethyl-8-(D-ribityl)lumazine. 5-Amino-6-(1-D-ribitylamino)uracil + L-3,4-Dihydroxybutan-2-one 4-phosphate <=> 6,7-Dimethyl-8-(D-ribityl)lumazine + 2 H2O + Orthophosphate (R04457, EC 2.5.1.78). Catalysed by 6,7-dimethyl-8-ribityllumazine synthase: ribH (TIA2EST36_08575).
(7) 6,7-Dimethyl-8-(D-ribityl)lumazine => Riboflavin. 2 6,7-Dimethyl-8-(D-ribityl)lumazine <=> Riboflavin + 5-Amino-6-(1-D-ribitylamino)uracil (R00066, EC 2.5.1.9). Catalysed by riboflavin synthase: TIA2EST36_08585.
(8) Riboflavin => FMN. ATP + Riboflavin <=> ADP + FMN (R00549, EC 2.7.1.26). Catalysed by riboflavin kinase / FMN adenylyltransferase: TIA2EST36_07380; riboflavin kinase / FMN hydrolase: TIA2EST36_00315.
(9) FMN => FAD. ATP + FMN <=> Diphosphate + FAD (R00161, EC 2.7.7.2). Catalysed by riboflavin kinase / FMN adenylyltransferase: TIA2EST36_07380.

Further reactions:
- FMN => Riboflavin. FMN + H2O <=> Riboflavin + Orthophosphate (R00548, EC 3.1.3.102). Catalysed by riboflavin kinase / FMN hydrolase: TIA2EST36_00315.
- Prenol => Dimethylallyl phosphate. Prenol + ATP <=> Dimethylallyl phosphate + ADP (R12897, EC 2.7.1.-). Catalysed by hydroxyethylthiazole kinase: TIA2EST36_04380.
